Dual incision in TC-NER

Organism: Saccharomyces cerevisiae
Source: Reactome R-SCE-6782135

Inferred computationally, by protein orthology, from the curated human pathway; names of forms and residue numbers follow that pathway's proteins.

Evidence (PubMed): 24402227, 8078911, 19023283, 19279666, 16246722, 11904382, 23906714

Part of: Transcription-Coupled Nucleotide Excision Repair (TC-NER)

Steps in order:

(1) ERCC2-facilitated RNA Pol II backtracking in TC-NER
TC-NER pre-incision complex + ATP => ADP + TC-NER pre-incision complex:Partially open bubble damaged DNA template:trimmed nascent mRNA + Pi
Takes place in: nucleoplasm
Catalysed by: TC-NER pre-incision complex, 5'-3' DNA helicase activity (active unit: ERCC2 (RAD3)) (EC 5.6.2.3)
Where:
  TC-NER pre-incision complex = complex of UVSSA:USP7, Homologues of TCEA1, XPA (RAD14), XAB2 complex, Ubiquitinated,hyperphosphorylated RNA Pol II:Damaged DNA template:nascent mRNA hybrid:TFIIH:ERCC6:ERCC8:DDB1:CUL4:RBX1
  UVSSA:USP7 = complex of UBP15, Ghost homologue of UVSSA
  Homologues of TCEA1 = any of TCEA1 (DST1), BYE1
  XAB2 complex = complex of Ghost homologue of ZNF830, ISY1, PRP19, SYF1, Ghost homologue of AQR, CPR6
  Ubiquitinated,hyperphosphorylated RNA Pol II:Damaged DNA template:nascent mRNA hybrid:TFIIH:ERCC6:ERCC8:DDB1:CUL4:RBX1 = complex of ERCC8:DDB1:CUL4:RBX1, Ubiquitinated,hyperphosphorylated RNA Pol II:Damaged DNA template:nascent mRNA hybrid:TFIIH:ERCC6
  ERCC8:DDB1:CUL4:RBX1 = complex of Ghost homologue of DDB1, RAD28, RBX1 (HRT1), Ghost homologue of CUL4
  Ubiquitinated,hyperphosphorylated RNA Pol II:Damaged DNA template:nascent mRNA hybrid:TFIIH:ERCC6 = complex of ERCC6 (RAD26), Ubiquitinated,hyperphosphorylated RNA Pol II:Damaged DNA template:nascent mRNA hybrid:TFIIH
  Ubiquitinated,hyperphosphorylated RNA Pol II:Damaged DNA template:nascent mRNA hybrid:TFIIH = complex of Ubiquitinated RNA Polymerase II holoenzyme complex (hyperphosphorylated), damaged DNA substrate:nascent mRNA hybrid, TFIIH
  Ubiquitinated RNA Polymerase II holoenzyme complex (hyperphosphorylated) = complex of RPO26, POLR2L (RPB10), Ghost homologue of Ub, POLR2B (RPB2), RPB7, RPB5, POLR2C (RPB3), POLR2K (RPC10), RPB11, phospho-Ub,p-S2,S5(CTD)-POLR2A (RPO21), RPB4, POLR2I (RPB9), RPB8
  phospho-Ub,p-S2,S5(CTD)-POLR2A (RPO21): with O-phospho-L-serine at 1843, O-phospho-L-serine at 1847, ubiquitinylated lysine, O-phospho-L-serine at 1850, O-phospho-L-serine at 1857, O-phospho-L-serine at 1861, O-phospho-L-serine at 1864, O-phospho-L-serine at 1868, O-phospho-L-serine at 1871, O-phospho-L-serine at 1875, O-phospho-L-serine at 1878, O-phospho-L-serine at 1882, O-phospho-L-serine at 1889, O-phospho-L-serine at 1892, O-phospho-L-serine at 1896, O-phospho-L-serine at 1899, O-phospho-L-serine at 1906, O-phospho-L-serine at 1910, O-phospho-L-serine at 1913, O-phospho-L-serine at 1917, O-phospho-L-serine at 1920, O-phospho-L-serine at 1924, O-phospho-L-serine at 1927, O-phospho-L-serine at 1931, O-phospho-L-serine at 1934
  TFIIH = complex of TFB4, SSL1, ERCC2 (RAD3), ERCC3 (SSL2), CAK, TFB5, TFB2, TFB1
  CAK = complex of CDK7 (KIN28), TFB3, CCL1
  TC-NER pre-incision complex:Partially open bubble damaged DNA template:trimmed nascent mRNA = complex of UVSSA:USP7, Homologues of TCEA1, XPA (RAD14), Ubiquitinated,hyperphosphorylated RNA Pol II:Partially open bubble damaged DNA template:nascent mRNA hybrid:TFIIH:ERCC6:ERCC8:DDB1:CUL4:RBX1, XAB2 complex
  Ubiquitinated,hyperphosphorylated RNA Pol II:Partially open bubble damaged DNA template:nascent mRNA hybrid:TFIIH:ERCC6:ERCC8:DDB1:CUL4:RBX1 = complex of ERCC8:DDB1:CUL4:RBX1, Ubiquitinated,hyperphosphorylated RNA Pol II:Partially open bubble damaged DNA template:nascent mRNA hybrid:TFIIH:ERCC6
  Ubiquitinated,hyperphosphorylated RNA Pol II:Partially open bubble damaged DNA template:nascent mRNA hybrid:TFIIH:ERCC6 = complex of ERCC6 (RAD26), Ubiquitinated,hyperphosphorylated RNA Pol II:Open bubble damaged DNA template:nascent mRNA hybrid:TFIIH
  Ubiquitinated,hyperphosphorylated RNA Pol II:Open bubble damaged DNA template:nascent mRNA hybrid:TFIIH = complex of Ubiquitinated RNA Polymerase II holoenzyme complex (hyperphosphorylated), Partially open bubble damaged DNA template:trimmed nascent mRNA, TFIIH
Evidence (PubMed): 24402227, 8078911, 17466626, 22081108, 16246722
Leads to: step 2

(2) ERCC3-facilitated RNA Pol II backtracking in TC-NER
TC-NER pre-incision complex:Partially open bubble damaged DNA template:trimmed nascent mRNA + ATP => ADP + Pi + TC-NER pre-incision complex:Open bubble damaged DNA template:trimmed nascent mRNA
Takes place in: nucleoplasm
Catalysed by: TC-NER pre-incision complex:Partially open bubble damaged DNA template:trimmed nascent mRNA, 3'-5' DNA helicase activity (active unit: ERCC3 (SSL2)) (EC 5.6.2.4)
Where:
  TC-NER pre-incision complex:Open bubble damaged DNA template:trimmed nascent mRNA = complex of UVSSA:USP7, Homologues of TCEA1, XPA (RAD14), XAB2 complex, Ubiquitinated,hyperphosphorylated RNA Pol II:Open bubble damaged DNA template:nascent mRNA hybrid:TFIIH:ERCC6:ERCC8:DDB1:CUL4:RBX1
  Ubiquitinated,hyperphosphorylated RNA Pol II:Open bubble damaged DNA template:nascent mRNA hybrid:TFIIH:ERCC6:ERCC8:DDB1:CUL4:RBX1 = complex of ERCC8:DDB1:CUL4:RBX1, Ubiquitinated,hyperphosphorylated RNA Pol II:Open bubble damaged DNA template:nascent mRNA hybrid:TFIIH:ERCC6
  Ubiquitinated,hyperphosphorylated RNA Pol II:Open bubble damaged DNA template:nascent mRNA hybrid:TFIIH:ERCC6 = complex of ERCC6 (RAD26), Ubiquitinated,hyperphosphorylated RNA Pol II:Open bubble damaged DNA template:nascent mRNA hybrid:TFIIH
Evidence (PubMed): 24402227, 8078911, 17466626, 22081108, 16246722

(3) 5' incision of damaged DNA strand by ERCC1:ERCC4 in TC-NER
TC-NER incision complex => TC-NER incision complex:5'-incised damaged DNA:trimmed nascent mRNA
Takes place in: nucleoplasm
Catalysed by: TC-NER incision complex, DNA endonuclease activity
Where:
  TC-NER incision complex = complex of ERCC1:ERCC4, TC-NER pre-incision complex:Open bubble damaged DNA template:RPA:ERCC5:trimmed nascent mRNA
  ERCC1:ERCC4 = complex of Ghost homologue of ERCC1, RAD1
  TC-NER pre-incision complex:Open bubble damaged DNA template:RPA:ERCC5:trimmed nascent mRNA = complex of TC-NER pre-incision complex:Open bubble damaged DNA template:trimmed nascent mRNA, RPA heterotrimer, ERCC5 (RAD2)
  RPA heterotrimer = complex of RFA2(1-270), Ghost homologue of RPA1, Ghost homologue of RPA3
  TC-NER incision complex:5'-incised damaged DNA:trimmed nascent mRNA = complex of ERCC6 (RAD26), UVSSA:USP7, Ubiquitinated RNA Polymerase II holoenzyme complex (hyperphosphorylated), 5'-incised damaged DNA:trimmed nascent mRNA, ERCC8:DDB1:CUL4:RBX1, ERCC1:ERCC4, Homologues of TCEA1, TFIIH, XPA (RAD14), RPA heterotrimer, XAB2 complex, ERCC5 (RAD2)
Evidence (PubMed): 19279666
Leads to: step 4

(4) DNA polymerases delta, epsilon or kappa bind the TC-NER site
TC-NER incision complex:5'-incised damaged DNA:trimmed nascent mRNA + RFC Heteropentamer + POLD,POLE + PCNA homotrimer => TC-NER incision complex: 5'-incised damaged DNA:trimmed nascent mRNA:(PCNA:POLD,POLE), (MonoUb:K164-PCNA:POLK):RPA:RFC
Takes place in: nucleoplasm
Where:
  RFC Heteropentamer = complex of RFC3 (RFC5), RFC1, RFC4 (RFC2), RFC5 (RFC3), RFC2 (RFC4)
  POLD,POLE = any of DNA polymerase epsilon
  DNA polymerase epsilon = complex of DPB2, Homologues of POLE4, POLE (POL2), DPB4
  Homologues of POLE4 = any of DPB3, DLS1
  PCNA homotrimer = complex of 3 POL30
  TC-NER incision complex: 5'-incised damaged DNA:trimmed nascent mRNA:(PCNA:POLD,POLE), (MonoUb:K164-PCNA:POLK):RPA:RFC = complex of ERCC6 (RAD26), 5'-incised damaged DNA:trimmed nascent mRNA, UVSSA:USP7, Ubiquitinated RNA Polymerase II holoenzyme complex (hyperphosphorylated), ERCC8:DDB1:CUL4:RBX1, ERCC1:ERCC4, Homologues of TCEA1, TFIIH, XPA (RAD14), XAB2 complex, (PCNA:POLD,POLE), (MonoUb:K164-PCNA:POLK):RPA:RFC, ERCC5 (RAD2)
  (PCNA:POLD,POLE), (MonoUb:K164-PCNA:POLK):RPA:RFC = complex of RFC Heteropentamer, RPA heterotrimer, Ghost homologue of (PCNA:POLD,POLE),(MonoUb:K164-PCNA:POLK)
Evidence (PubMed): 19279666, 18079701

Participating genes (47): BYE1, CCL1, CPR6, DLS1, DPB2, DPB3, DPB4, DST1, HRT1, ISY1, KIN28, POL2, POL30, PRP19, RAD1, RAD14, RAD2, RAD26, RAD28, RAD3, RFA2, RFC1, RFC2, RFC3, RFC4, RFC5, RPB10, RPB11, RPB2, RPB3, RPB4, RPB5, RPB7, RPB8, RPB9, RPC10, RPO21, RPO26, SSL1, SSL2, SYF1, TFB1, TFB2, TFB3, TFB4, TFB5, UBP15